MicroRNAs in cancer - Apodemus sylvaticus (European woodmouse)
KEGG pathway asyl05206
Organism: Apodemus sylvaticus (European woodmouse) (Eukaryotes > Animals > Mammals > Rodents)
Derived from the reference map by orthology, which does not show that the pathway is active here.
Class: Human Diseases > Cancer: overview

[Genes]
- Hmox1 (127671763): heme oxygenase 1 [K00510; EC 1.14.14.18]
- Dnmt1 (127689367): (RefSeq) DNA (cytosine-5)-methyltransferase 1 [K00558; EC 2.1.1.37]
- Pik3cd (127681686): phosphatidylinositol-4,5-bisphosphate 3-kinase catalytic subunit alpha/beta/delta [K00922; EC 2.7.1.153]
- Pik3ca (127683433): phosphatidylinositol-4,5-bisphosphate 3-kinase catalytic subunit alpha/beta/delta [K00922; EC 2.7.1.153]
- Pik3cb (127689538): phosphatidylinositol-4,5-bisphosphate 3-kinase catalytic subunit alpha/beta/delta [K00922; EC 2.7.1.153]
- Pten (127676691): phosphatidylinositol-3,4,5-trisphosphate 3-phosphatase and dual-specificity protein phosphatase PTEN [K01110; EC 3.1.3.16, 3.1.3.48, 3.1.3.67]
- Plcg1 (127686195): phosphatidylinositol phospholipase C, gamma-1 [K01116; EC 3.1.4.11]
- Plau (127690498): urokinase plasminogen activator [K01348; EC 3.4.21.73]
- Gls2 (127670457): glutaminase [K01425; EC 3.5.1.2]
- Gls (127692150): glutaminase [K01425; EC 3.5.1.2]
- Apc (127664007): (RefSeq) adenomatous polyposis coli protein isoform X1 [K02085]
- Apc2 (127671274): (RefSeq) adenomatous polyposis coli protein 2 [K02085]
- Cdk6 (127678327): cyclin-dependent kinase 6 [K02091; EC 2.7.11.22]
- Bcl2 (127697621): apoptosis regulator Bcl-2 [K02161]
- Casp3 (127668739): caspase 3 [K02187; EC 3.4.22.56]
- Fzd3 (127691396): (RefSeq) frizzled-3 [K02329]
- Mcl1 (127682981): myeloid leukemia cell differntiation protein MCL-1 [K02539]
- Nfkb1 (127682655): nuclear factor NF-kappa-B p105 subunit [K02580]
- Notch1 (127685094): Notch 1 [K02599]
- Pik3r1 (127667050): phosphoinositide-3-kinase regulatory subunit alpha/beta/delta [K02649]
- Pik3r2 (127668454): phosphoinositide-3-kinase regulatory subunit alpha/beta/delta [K02649]
- Pik3r3 (127681120): phosphoinositide-3-kinase regulatory subunit alpha/beta/delta [K02649]
- Prkca (127693343): classical protein kinase C alpha type [K02677; EC 2.7.11.13]
- Hras (127694304): (RefSeq) GTPase HRas isoform X1 [K02833]
- Sos2 (127687277): son of sevenless [K03099]
- Sos1 (127687639): son of sevenless [K03099]
- Pdgfa (127672774): platelet-derived growth factor subunit A [K04359]
- Egfr (127696026): (RefSeq) epidermal growth factor receptor [K04361; EC 2.7.10.1]
- Pdgfra (127696005): platelet-derived growth factor receptor alpha [K04363; EC 2.7.10.1]
- Grb2 (127695574): growth factor receptor-bound protein 2 [K04364]
- Raf1 (127679072): RAF proto-oncogene serine/threonine-protein kinase [K04366; EC 2.7.11.1]
- Map2k1 (127688925): mitogen-activated protein kinase kinase 1 [K04368; EC 2.7.12.2]
- Map2k2 (127670680): mitogen-activated protein kinase kinase 2 [K04369; EC 2.7.12.2]
- Mapk1 (127665757): (RefSeq) mitogen-activated protein kinase 1 [K04371; EC 2.7.11.24]
- Mapk3 (127696363): (RefSeq) mitogen-activated protein kinase 3 [K04371; EC 2.7.11.24]
- Myc (127667821): Myc proto-oncogene protein [K04377]
- Stmn1 (127681443): stathmin 1 [K04381]
- Crkl (127665589): C-crk adapter molecule crk [K04438]
- Crk (127693706): C-crk adapter molecule crk [K04438]
- Rps6ka5 (127687031): ribosomal protein S6 kinase alpha-5 [K04445; EC 2.7.11.1]
- Tp53 (127694234): (RefSeq) cellular tumor antigen p53 isoform X1 [K04451]
- Mapk7 (127693981): mitogen-activated protein kinase 7 [K04464; EC 2.7.11.24]
- Ep300 (127668181): (RefSeq) histone acetyltransferase p300 isoform X1 [K04498; EC 2.3.1.48]
- Crebbp (127695396): (RefSeq) CREB-binding protein isoform X1 [K04498; EC 2.3.1.48]
- Ccnd1 (127693475): G1/S-specific cyclin-D1 [K04503]
- 127678704: transforming protein RhoA-like [K04513]
- Rhoa (127688540): (RefSeq) transforming protein RhoA [K04513]
- Rock1 (127698095): (RefSeq) rho-associated protein kinase 1 isoform X1 [K04514; EC 2.7.11.39]
- Bmpr2 (127692166): bone morphogenetic protein receptor type-2 [K04671; EC 2.7.11.30]
- Stat3 (127695139): signal transducer and activator of transcription 3 [K04692]
- Socs1 (127695130): suppressor of cytokine signaling 1 [K04694]
- Pim1 (127669562): proto-oncogene serine/threonine-protein kinase Pim-1 [K04702; EC 2.7.11.1]
- Atm (127689067): (RefSeq) serine-protein kinase ATM isoform X1 [K04728; EC 2.7.11.1]
- Erbb2 (127694575): (RefSeq) receptor tyrosine-protein kinase erbB-2 [K05083; EC 2.7.10.1]
- Erbb3 (127671054): receptor tyrosine-protein kinase erbB-3 [K05084; EC 2.7.10.1]
- Pdgfrb (127663737): platelet-derived growth factor receptor beta [K05089; EC 2.7.10.1]
- Fgfr3 (127696212): fibroblast growth factor receptor 3 [K05094; EC 2.7.10.1]
- Met (127678373): proto-oncogene tyrosine-protein kinase Met [K05099; EC 2.7.10.1]
- Vegfa (127692337): vascular endothelial growth factor A [K05448]
- Efna2 (127670352): (RefSeq) ephrin-A2 [K05462]
- Efna4 (127682296): (RefSeq) ephrin-A4 [K05462]
- Efna3 (127682297): (RefSeq) ephrin-A3 isoform X1 [K05462]
- Efna1 (127683107): (RefSeq) ephrin-A1 [K05462]
- Efna5 (127692900): (RefSeq) ephrin-A5 isoform X1 [K05462]
- 127678299: ATP-dependent translocase ABCB1 [K05658; EC 7.6.2.2]
- 127678300: ATP-dependent translocase ABCB1 isoform X1 [K05658; EC 7.6.2.2]
- Abcc1 (127693460): ATP-binding cassette, subfamily C (CFTR/MRP), member 1 [K05665; EC 7.6.2.3]
- Rdx (127689074): (RefSeq) radixin [K05762]
- Plcg2 (127671978): phosphatidylinositol phospholipase C, gamma-2 [K05859; EC 3.1.4.11]
- Cdc25b (127685941): (RefSeq) M-phase inducer phosphatase 2 isoform X1 [K05866; EC 3.1.3.48]
- Cdc25c (127698134): (RefSeq) LOW QUALITY PROTEIN: M-phase inducer phosphatase 3 [K05867; EC 3.1.3.48]
- Hdac2 (127669561): (RefSeq) histone deacetylase 2 [K06067; EC 3.5.1.98]
- Hdac1 (127681333): (RefSeq) histone deacetylase 1 [K06067; EC 3.5.1.98]
- Tnxb (127670064): tenascin [K06252]
- Tnc (127680873): tenascin [K06252]
- Tnr (127697351): tenascin [K06252]
- Tnn (127697456): tenascin [K06252]
- Cd44 (127685668): (RefSeq) CD44 antigen isoform X1 [K06256]
- Shc1 (127683097): SHC-transforming protein 1 [K06279]
- Itga5 (127667695): (RefSeq) integrin alpha-5 [K06484]
- Itgb3 (127695333): (RefSeq) integrin beta-3 [K06493]
- Abl1 (127685208): abelson tyrosine-protein kinase 1 [K06619; EC 2.7.10.2]
- E2f3 (127664494): transcription factor E2F3 [K06620]
- 127680940: cyclin-dependent kinase inhibitor 2A [K06621]
- Cdkn1b (127679333): cyclin-dependent kinase inhibitor 1B [K06624]
- Cdkn1a (127669855): cyclin-dependent kinase inhibitor 1A [K06625]
- Ccne1 (127670790): (RefSeq) G1/S-specific cyclin-E1 [K06626]
- Ccne2 (127680543): (RefSeq) G1/S-specific cyclin-E2 isoform X1 [K06626]
- Mdm2 (127671271): E3 ubiquitin-protein ligase Mdm2 [K06643; EC 2.3.2.27]
- Cdc25a (127688490): (RefSeq) M-phase inducer phosphatase 1 isoform X1 [K06645; EC 3.1.3.48]
- Irs2 (127668414): insulin receptor substrate 2 [K07187]
- Mtor (127681663): serine/threonine-protein kinase mTOR [K07203; EC 2.7.11.1]
- Rptor (127695484): regulatory associated protein of mTOR [K07204]
- Ikbkb (127668811): inhibitor of nuclear factor kappa-B kinase subunit beta [K07209; EC 2.7.11.10]
- 127687627: cytochrome P450 family 1 subfamily B1 [K07410; EC 1.14.14.1]
- 127684709: vitamin D3 24-hydroxylase [K07436; EC 1.14.15.16]
- Vim (127664765): (RefSeq) vimentin [K07606]
- Kras (127679399): (RefSeq) GTPase KRas isoform X1 [K07827]
- 127681645: LOW QUALITY PROTEIN: GTPase NRas-like [K07828]
- Nras (127682882): (RefSeq) GTPase NRas [K07828]
- Mmp16 (127680213): matrix metalloproteinase-16 (membrane-inserted) [K07996; EC 3.4.24.-]
- Ezr (127674055): (RefSeq) ezrin [K08007]
- Ddit4 (127669575): DNA-damage-inducible transcript 4 [K08270]
- St14 (127689277): suppressor of tumorigenicity protein 14 [K08670; EC 3.4.21.109]
- Hmga2 (127671305): (RefSeq) high mobility group protein HMGI-C [K09283]
- Hoxd10 (127685483): homrobox protein Hox-D10 [K09295]
- Zeb1 (127665246): zinc finger homeobox protein 1 [K09299]
- E2f2 (127681484): transcription factor E2F2 [K09389]
- Rassf1 (127688573): Ras association domain-containing protein 1 [K09850]
- Mdm4 (127697850): protein Mdm4 [K10127]
- Serpinb5 (127697774): serpin B5 [K10139]
- Ccng1 (127694966): cyclin G1 [K10145]
- Tp63 (127665781): tumor protein p63 [K10149]
- Ccnd2 (127679235): G1/S-specific cyclin-D2 [K10151]
- Tpm1 (127688869): (RefSeq) tropomyosin alpha-1 chain isoform X1 [K10373]
- Ube2i (127693666): ubiquitin-conjugating enzyme E2 I [K10577]
- Brca1 (127693654): (RefSeq) breast cancer type 1 susceptibility protein isoform X1 [K10605; EC 2.3.2.27]
- Hdac4 (127692180): (RefSeq) histone deacetylase 4 isoform X1 [K11406; EC 3.5.1.98]
- Hdac5 (127693305): (RefSeq) histone deacetylase 5 isoform X1 [K11406; EC 3.5.1.98]
- Sirt1 (127670175): (RefSeq) NAD-dependent protein deacetylase sirtuin-1 isoform X1 [K11411; EC 2.3.1.286]
- Ezh2 (127678564): (RefSeq) histone-lysine N-methyltransferase EZH2 isoform X1 [K11430; EC 2.1.1.356]
- Bmi1 (127664656): (RefSeq) polycomb complex protein BMI-1 [K11459]
- Dicer1 (127686981): (RefSeq) endoribonuclease Dicer isoform X1 [K11592; EC 3.1.26.-]
- Ptgs2 (127697694): prostaglandin-endoperoxide synthase 2 [K11987; EC 1.14.99.1]
- Trim71 (127688433): tripartite motif-containing protein 71 [K12035; EC 2.3.2.27]
- Marcks (127669479): myristoylated alanine-rich C-kinase substrate [K12561]
- Hnrnpk (127665004): heterogeneous nuclear ribonucleoprotein K [K12886]
- Tgfb2 (127697600): transforming growth factor beta-2 [K13376]
- Slc7a1 (127672428): solute carrier family 7 (cationic amino acid transporter), member 1 [K13863]
- Bak1 (127669491): Bcl-2 homologous antagonist/killer [K14021]
- Slc45a3 (127697618): solute carrier family 45, member 3 [K15379]
- Irs1 (127692130): insulin receptor substrate 1 [K16172]
- Bcl2l11 (127685888): Bcl-2-like protein 11 [K16341]
- Thbs1 (127685729): thrombospondin 1 [K16857]
- Pdcd4 (127685928): programmed cell death protein 4 [K16865]
- Timp3 (127670960): metalloproteinase inhibitor 3 [K16866]
- Spry2 (127691170): protein sprouty homolog 2 [K17383]
- Pdgfb (127667700): platelet-derived growth factor subunit B [K17386]
- Kif23 (127688947): (RefSeq) kinesin-like protein KIF23 isoform X1 [K17387]
- 127691880: sororin [K17390]
- Igf2bp1 (127694179): insulin-like growth factor 2 mRNA-binding protein 1 [K17391]
- Dnmt3a (127687501): (RefSeq) DNA (cytosine-5)-methyltransferase 3A isoform X1 [K17398; EC 2.1.1.37]
- Zfpm2 (127667945): zinc finger protein ZFPM2 [K17442]
- Shc4 (127685843): SHC-transforming protein 4 [K17449]
- E2f1 (127686109): transcription factor E2F1 [K17454]
- Reck (127680731): reversion-inducing-cysteine-rich protein with kazal motifs [K17461]
- Prkce (127687676): novel protein kinase C epsilon type [K18050; EC 2.7.11.13]
- Prkcb (127696960): classical protein kinase C beta type [K19662; EC 2.7.11.13]
- Prkcg (127667109): classical protein kinase C gamma type [K19663; EC 2.7.11.13]
- Notch2 (127682912): Notch 2 [K20994]
- Notch3 (127671356): Notch 3 [K20995]
- Notch4 (127670067): Notch 4 [K20996]
- Fscn1 (127672799): fascin 1 [K23551]
- Zeb2 (127685337): zinc finger homeobox protein 2 [K23560]
